Glucan Metabolism in Dictyoglomus thermophilum H 6 12 H 6 12 ATCC 35947
Subsystem of EMBL GEMs Dictyoglomus thermophilum H 6 12 H 6 12 ATCC 35947, a genome-scale metabolic model of Dictyoglomus thermophilum H 6 12 H 6 12 ATCC 35947. It holds 5 reactions and 4 genes.
The model file names no subsystems; reactions are grouped by the subsystem or pathway that their identifiers have in BiGG, VMH, KEGG or MetaCyc, so a group may be only a fragment of its pathway.

- 3 H2O + Beta-1,3/1,4-glucan (Barley, n=4, Glc beta1->3,4 Glc) → 4 D-Glucose in the cytosol. Glucan hydrolysis by beta-1,4- and beta-1,3 glucosidase, encoded by WP_012547404.1 or WP_012548073.1 or WP_041723615.1.
- 5 H2O + Beta-1,3/1,4-glucan (Barley, n=6, Glc beta1->3,4 Glc) → 6 D-Glucose in the cytosol. Glucan hydrolysis by beta-1,4- and beta-1,3 glucosidase, encoded by WP_012547404.1 or WP_012548073.1 or WP_041723615.1.
- 249 H2O + Beta-1,3/1,4-glucan (Barley, n=1500, Glc beta1->3,4 Glc) → 250 Beta-1,3/1,4-glucan (Barley, n=6, Glc beta1->3,4 Glc) in the extracellular space. Glucan hydrolysis by beta-1,4- and beta-1,3 glucosidase, encoded by WP_012547743.1.
- 309 H2O + Beta-1,3/1,4-glucan (Barley, n=1500, Glc beta1->3,4 Glc) → 180 Beta-1,3/1,4-glucan (Barley, n=4, Glc beta1->3,4 Glc) + 130 Beta-1,3/1,4-glucan (Barley, n=6, Glc beta1->3,4 Glc) in the extracellular space. Glucan hydrolysis by beta-1,4- and beta-1,3 glucosidase, encoded by WP_012547743.1.
- 374 H2O + Beta-1,3/1,4-glucan (Barley, n=1500, Glc beta1->3,4 Glc) → 375 Beta-1,3/1,4-glucan (Barley, n=4, Glc beta1->3,4 Glc) in the extracellular space. Glucan hydrolysis by beta-1,4- and beta-1,3 glucosidase, encoded by WP_012547743.1.